LOC101491244 targets
Cicer arietinum, PlantRegMap

Product: uncharacterized LOC101491244
Method: promoter motif matches that lie in conserved elements or pass the FunTFBS conservation filter

Targets with a functional binding site (FunTFBS) (68):
LOC101507874, LOC101494196, LOC101510635, LOC101515369, LOC105851217, LOC101504092, LOC101496219, LOC101505670, LOC101511751, LOC101503967, LOC101495986, LOC101504801, LOC101508569, LOC101493536, LOC105852294, LOC101496722, LOC101492091, LOC101488525, LOC101513319, LOC101501569, LOC101505872, LOC101498450, LOC101505536, LOC101512313, LOC101500215,
LOC101507927, LOC101510504, LOC101503162, LOC101497185, LOC101503277, LOC101506689, LOC101510085, LOC101512741, LOC101502447, LOC101488617, LOC101508249, LOC101503412, LOC101500489, LOC101490362, LOC101497505, LOC101507158, LOC101501443, LOC101505629, LOC101493855, LOC101490048, LOC105851684, LOC101489475, LOC101491881, LOC101489974, LOC101508624,
LOC101492274, LOC101495631, LOC101495236, LOC101495168, LOC101502524, LOC101511239, LOC101507386, LOC101505574, LOC101515587, LOC105852372, LOC101512384, LOC101511778, LOC101493274, LOC101499374, LOC101493140, LOC101515745, LOC105853035, LOC101489467

Targets with a motif in a conserved element (323):
CYP73, LOC101488239, LOC101488559, LOC101488580, LOC101488637, LOC101488735, LOC101488927, LOC101489036, LOC101489326, LOC101489410, LOC101489453, LOC101489460, LOC101489678, LOC101489728, LOC101489763, LOC101489823, LOC101489840, LOC101490034, LOC101490039, LOC101490082, LOC101490279, LOC101490308, LOC101490324, LOC101490414, LOC101490499,
LOC101490554, LOC101490636, LOC101490724, LOC101490730, LOC101490770, LOC101490969, LOC101491253, LOC101491269, LOC101491336, LOC101491337, LOC101491372, LOC101491374, LOC101491488, LOC101491508, LOC101491682, LOC101491857, LOC101491866, LOC101491885, LOC101491938, LOC101491949, LOC101491958, LOC101491970, LOC101492071, LOC101492159, LOC101492297,
LOC101492439, LOC101492453, LOC101492455, LOC101492467, LOC101492731, LOC101492964, LOC101493023, LOC101493188, LOC101493227, LOC101493309, LOC101493328, LOC101493551, LOC101493591, LOC101493650, LOC101493655, LOC101493870, LOC101493916, LOC101493974, LOC101494081, LOC101494158, LOC101494213, LOC101494238, LOC101494313, LOC101494353, LOC101494372,
LOC101494376, LOC101494404, LOC101494561, LOC101494569, LOC101494612, LOC101494645, LOC101494784, LOC101494932, LOC101495044, LOC101495101, LOC101495166, LOC101495301, LOC101495359, LOC101495370, LOC101495475, LOC101495620, LOC101495887, LOC101496166, LOC101496227, LOC101496441, LOC101496590, LOC101496631, LOC101496751, LOC101496934, LOC101497187,
LOC101497325, LOC101497448, LOC101497461, LOC101497619, LOC101497649, LOC101497837, LOC101497889, LOC101498034, LOC101498104, LOC101498309, LOC101498423, LOC101498543, LOC101498734, LOC101498973, LOC101498978, LOC101499072, LOC101499242, LOC101499275, LOC101499396, LOC101499450, LOC101499477, LOC101499622, LOC101499898, LOC101500127, LOC101500230,
LOC101500280, LOC101500375, LOC101500380, LOC101500486, LOC101500778, LOC101500825, LOC101500896, LOC101501102, LOC101501264, LOC101501285, LOC101501438, LOC101501469, LOC101501551, LOC101501724, LOC101501834, LOC101501962, LOC101502015, LOC101502060, LOC101502085, LOC101502144, LOC101502171, LOC101502203, LOC101502337, LOC101502341, LOC101502476,
LOC101502554, LOC101502682, LOC101502712, LOC101502783, LOC101502887, LOC101502988, LOC101503252, LOC101503486, LOC101503510, LOC101503511, LOC101503583, LOC101503601, LOC101503761, LOC101503817, LOC101503912, LOC101504031, LOC101504272, LOC101504578, LOC101504641, LOC101504716, LOC101504895, LOC101504918, LOC101504978, LOC101505200, LOC101505237,
LOC101505357, LOC101505508, LOC101505563, LOC101505727, LOC101505769, LOC101505774, LOC101505856, LOC101505862, LOC101505863, LOC101505951, LOC101506032, LOC101506034, LOC101506235, LOC101506313, LOC101506350, LOC101506373, LOC101506584, LOC101506615, LOC101506805, LOC101506949, LOC101507037, LOC101507107, LOC101507501, LOC101507534, LOC101507594,
LOC101507599, LOC101507627, LOC101507632, LOC101507748, LOC101507968, LOC101508073, LOC101508167, LOC101508173, LOC101508282, LOC101508345, LOC101508375, LOC101508475, LOC101508562, LOC101508697, LOC101508728, LOC101508871, LOC101508979, LOC101509056, LOC101509184, LOC101509218, LOC101509280, LOC101509341, LOC101509451, LOC101509475, LOC101509548,
LOC101509573, LOC101509688, LOC101509831, LOC101510019, LOC101510206, LOC101510513, LOC101510562, LOC101510618, LOC101510660, LOC101510698, LOC101510709, LOC101510818, LOC101510946, LOC101510992, LOC101511072, LOC101511102, LOC101511214, LOC101511271, LOC101511507, LOC101511563, LOC101511593, LOC101511810, LOC101511889, LOC101512024, LOC101512025,
LOC101512075, LOC101512145, LOC101512211, LOC101512409, LOC101512473, LOC101512634, LOC101512723, LOC101512932, LOC101512937, LOC101513023, LOC101513042, LOC101513069, LOC101513111, LOC101513159, LOC101513217, LOC101513282, LOC101513370, LOC101513564, LOC101513576, LOC101513607, LOC101513654, LOC101513820, LOC101513839, LOC101513994, LOC101514017,
LOC101514049, LOC101514139, LOC101514490, LOC101514533, LOC101514597, LOC101514616, LOC101514624, LOC101514667, LOC101514911, LOC101514925, LOC101515059, LOC101515107, LOC101515615, LOC101515670, LOC101515729, LOC101515772, LOC105851133, LOC105851363, LOC105851522, LOC105851669, LOC105851722, LOC105851769, LOC105851859, LOC105852202, LOC105852268,
LOC105852288, LOC105852296, LOC105852454, LOC105852611, LOC105852837, LOC105852838, LOC105852854, LOC105852954, LOC105852994, LOC105853040, LOC105853053, LOC105853128, psbF, psbL, trnA-UGC, TRNAK-CUU, TRNAN-GUU, TRNAQ-CUG, TRNAR-ACG, TRNAV-AAC, TRNAW-CCA, trnN-GUU, trnR-ACG
